A KEGG organism pathway
Organism: Capnocytophaga sp. H4358 (Prokaryotes > Bacteria > Bacteroidota > Capnocytophaga)
Projected from a reference pathway through KEGG orthologs, so not all of it need apply to this organism.

## Genes
recJ (CGC49_05400): single-stranded-DNA-specific exonuclease RecJ [K07462; EC 3.1.-.-]
CGC49_07595: single-stranded DNA-binding protein [K03111]
CGC49_03480: hypothetical protein [K03111]
CGC49_05305: DNA replication and repair protein RecF [K03629]
recO (CGC49_01955): DNA repair protein RecO [K03584]
CGC49_09175: recombination protein RecR [K06187]
recA (CGC49_05910): recombinase RecA [K03553]
CGC49_07775: DNA polymerase I [K02335; EC 2.7.7.7]
CGC49_04445: Holliday junction branch migration protein RuvA [K03550]
CGC49_09040: Holliday junction branch migration DNA helicase RuvB [K03551; EC 5.6.2.4]
CGC49_02535: crossover junction endodeoxyribonuclease RuvC [K01159; EC 3.1.21.10]
CGC49_00255: ATP-dependent DNA helicase RecG [K03655; EC 5.6.2.4]
CGC49_09315: DNA polymerase III subunit alpha [K02337; EC 2.7.7.7]
dnaN (CGC49_00805): DNA polymerase III subunit beta [K02338; EC 2.7.7.7]
CGC49_00920: DNA polymerase III, subunit gamma and tau [K02343; EC 2.7.7.7]
holA (CGC49_07000): DNA polymerase III subunit delta [K02340; EC 2.7.7.7]
CGC49_07545: DNA polymerase III subunit delta' [K02341; EC 2.7.7.7]
CGC49_02020: 3'-5' exonuclease [K02342; EC 2.7.7.7]
CGC49_05475: exonuclease [K02342; EC 2.7.7.7]
CGC49_00365: DNA polymerase III subunit epsilon [K02342; EC 2.7.7.7]
CGC49_00380: 3'-5' exonuclease [K02342; EC 2.7.7.7]
priA (CGC49_01515): primosomal protein N' [K04066; EC 5.6.2.4]

This pathway is Homologous recombination - Capnocytophaga sp. H4358.
KEGG pathway caph03440
Class: Genetic Information Processing > Replication and repair
